Pathway: Cysteine and methionine metabolism - Citrobacter farmeri
KEGG pathway cfar00270
Organism: Citrobacter farmeri (Prokaryotes > Bacteria > Enterobacteria > Citrobacter)
Genes are placed on KEGG's reference pathway by orthology. The organism may not use every step.
Class: Metabolism > Amino acid metabolism

Cysteine and methionine are sulfur-containing amino acids. Cysteine is synthesized from serine through different pathways in different organism groups. In bacteria and plants, cysteine is converted from serine (via acetylserine) by transfer of hydrogen sulfide. In animals, methionine-derived homocysteine is used as sulfur source and its condensation product with serine (cystathionine) is converted to cysteine. Cysteine is metabolized to pyruvate in multiple routes. Methionine is an essential amino acid, which animals cannot synthesize. In bacteria and plants, methionine is synthesized from aspartate. S-Adenosylmethionine (SAM), synthesized from methionine and ATP, is a methyl group donor in many important transfer reactions including DNA methylation for regulation of gene expression. SAM may also be used to regenerate methionine in the methionine salvage pathway.

Methionine biosynthesis, aspartate => homoserine => methionine (module M00017, complete in this genome)
1. L-Aspartate => 4-Phospho-L-aspartate. ATP + L-Aspartate <=> ADP + 4-Phospho-L-aspartate (R00480, EC 2.7.2.4). Catalysed by aspartate kinase: CI104_23470; bifunctional aspartokinase / homoserine dehydrogenase 1: CI104_04465; bifunctional aspartokinase / homoserine dehydrogenase 2: metL (CI104_24055).
2. 4-Phospho-L-aspartate => L-Aspartate 4-semialdehyde. L-Aspartate 4-semialdehyde + Orthophosphate + NADP+ <=> 4-Phospho-L-aspartate + NADPH + H+ (R02291, EC 1.2.1.11). Catalysed by aspartate-semialdehyde dehydrogenase: asd (CI104_01540).
3. L-Aspartate 4-semialdehyde <=> L-Homoserine. L-Homoserine + NAD+ <=> L-Aspartate 4-semialdehyde + NADH + H+ (R01773, EC 1.1.1.3). Catalysed by bifunctional aspartokinase / homoserine dehydrogenase 1: CI104_04465; bifunctional aspartokinase / homoserine dehydrogenase 2: metL. Alternatively: L-Homoserine + NADP+ <=> L-Aspartate 4-semialdehyde + NADPH + H+ (R01775, EC 1.1.1.3). Catalysed by bifunctional aspartokinase / homoserine dehydrogenase 1: CI104_04465; bifunctional aspartokinase / homoserine dehydrogenase 2: metL.
4. L-Homoserine <=> O-Succinyl-L-homoserine. Succinyl-CoA + L-Homoserine <=> CoA + O-Succinyl-L-homoserine (R01777, EC 2.3.1.46). Catalysed by homoserine O-succinyltransferase/O-acetyltransferase: CI104_23625.
5. O-Succinyl-L-homoserine => L-Cystathionine. O-Succinyl-L-homoserine + L-Cysteine <=> L-Cystathionine + Succinate (R03260, EC 2.5.1.48). Catalysed by cystathionine gamma-synthase: CI104_24060.
6. From the product of step 3: L-Homoserine => O-Phospho-L-homoserine. ATP + L-Homoserine <=> ADP + O-Phospho-L-homoserine (R01771, EC 2.7.1.39). Catalysed by homoserine kinase: CI104_04470.
7. O-Phospho-L-homoserine => L-Cystathionine. Reaction R13363. No gene is listed for this step.
8. L-Cystathionine => L-Homocysteine. L-Cystathionine + H2O <=> L-Homocysteine + Ammonia + Pyruvate (R01286, EC 4.4.1.13). Catalysed by cysteine-S-conjugate beta-lyase: CI104_03960, CI104_21535; cysteine-S-conjugate beta-lyase: CI104_12550.
9. L-Homocysteine => L-Methionine. 5-Methyltetrahydrofolate + L-Homocysteine <=> Tetrahydrofolate + L-Methionine (R00946, EC 2.1.1.13). Catalysed by 5-methyltetrahydrofolate--homocysteine methyltransferase: CI104_23600. Alternatively: 5-Methyltetrahydropteroyltri-L-glutamate + L-Homocysteine <=> Tetrahydropteroyltri-L-glutamate + L-Methionine (R04405, EC 2.1.1.14). Catalysed by 5-methyltetrahydropteroyltriglutamate--homocysteine methyltransferase: CI104_24725.

Cysteine biosynthesis, serine => cysteine (module M00021, complete in this genome)
1. L-Serine <=> O-Acetyl-L-serine. L-Serine + Acetyl-CoA <=> O-Acetyl-L-serine + CoA (R00586, EC 2.3.1.30). Catalysed by serine O-acetyltransferase: CI104_00670.
2. O-Acetyl-L-serine + Hydrogen sulfide => L-Cysteine. O-Acetyl-L-serine + Hydrogen sulfide <=> L-Cysteine + Acetate (R00897, EC 2.5.1.47). Catalysed by cysteine synthase: CI104_06470, cysK (CI104_18120).

Methionine salvage pathway (module M00034, partly present)
1. L-Methionine => S-Adenosyl-L-methionine. Orthophosphate + Diphosphate + S-Adenosyl-L-methionine <=> ATP + L-Methionine + H2O (R00177, EC 2.5.1.6). Catalysed by S-adenosylmethionine synthetase: metK (CI104_04240).
2. S-Adenosyl-L-methionine => S-Adenosylmethioninamine. S-Adenosyl-L-methionine + H+ <=> S-Adenosylmethioninamine + CO2 (R00178, EC 4.1.1.50). Catalysed by S-adenosylmethionine decarboxylase: CI104_05070.
3. S-Adenosylmethioninamine => 5'-Methylthioadenosine. S-Adenosylmethioninamine + Putrescine <=> 5'-Methylthioadenosine + Spermidine (R01920, EC 2.5.1.16). Catalysed by spermidine synthase: CI104_05075.
4. 5'-Methylthioadenosine => 5-Methylthio-D-ribose. 5'-Methylthioadenosine + H2O <=> Adenine + 5-Methylthio-D-ribose (R01401, EC 3.2.2.9). Catalysed by adenosylhomocysteine nucleosidase: mtnN (CI104_05245).
5. 5-Methylthio-D-ribose => S-Methyl-5-thio-D-ribose 1-phosphate. ATP + 5-Methylthio-D-ribose <=> ADP + S-Methyl-5-thio-D-ribose 1-phosphate (R04143, EC 2.7.1.100). Catalysed by 5-methylthioribose kinase: CI104_04090.
* Alternative to steps 4-5: 5'-Methylthioadenosine => S-Methyl-5-thio-D-ribose 1-phosphate. 5'-Methylthioadenosine + Orthophosphate <=> Adenine + S-Methyl-5-thio-D-ribose 1-phosphate (R01402, EC 2.4.2.28). Catalysed by purine-nucleoside/S-methyl-5'-thioadenosine phosphorylase / adenosine deaminase: CI104_18945.
6. S-Methyl-5-thio-D-ribose 1-phosphate <=> S-Methyl-5-thio-D-ribulose 1-phosphate (R04420, EC 5.3.1.23). Catalysed by methylthioribose-1-phosphate isomerase: mtnA (CI104_04085).
7. S-Methyl-5-thio-D-ribulose 1-phosphate => 2,3-Diketo-5-methylthiopentyl-1-phosphate. Reaction R07392. No gene is listed for this step.
8. 2,3-Diketo-5-methylthiopentyl-1-phosphate => 2-Hydroxy-3-keto-5-methylthiopentenyl-1-phosphate. Reaction R07393. No gene is listed for this step.
9. 2-Hydroxy-3-keto-5-methylthiopentenyl-1-phosphate => 1,2-Dihydroxy-5-(methylthio)pent-1-en-3-one. Reaction R07394. No gene is listed for this step.
10. 1,2-Dihydroxy-5-(methylthio)pent-1-en-3-one => 4-Methylthio-2-oxobutanoic acid. Reaction R07364. No gene is listed for this step.
11. 4-Methylthio-2-oxobutanoic acid => L-Methionine. 4-Methylthio-2-oxobutanoic acid + L-Glutamate <=> L-Methionine + 2-Oxoglutarate (R07396, EC 2.6.1.57). Catalysed by aromatic-amino-acid transaminase: CI104_23330.

Cysteine biosynthesis, methionine => cysteine (module M00609, partly present)
1. L-Methionine => S-Adenosyl-L-methionine. Reaction R00177 (metK), as in step 1 of module M00034.
2. S-Adenosyl-L-methionine => S-Adenosyl-L-homocysteine. Reaction R10404. No gene is listed for this step.
3. S-Adenosyl-L-homocysteine => S-Ribosyl-L-homocysteine. S-Adenosyl-L-homocysteine + H2O <=> S-Ribosyl-L-homocysteine + Adenine (R00194, EC 3.2.2.9). Catalysed by adenosylhomocysteine nucleosidase: mtnN.
4. S-Ribosyl-L-homocysteine => L-Homocysteine. S-Ribosyl-L-homocysteine <=> (S)-4,5-Dihydroxypentane-2,3-dione + L-Homocysteine (R01291, EC 4.4.1.21). Catalysed by S-ribosylhomocysteine lyase: CI104_19635.
5. L-Homocysteine => L-Cystathionine. Reaction R10305. No gene is listed for this step.
6. L-Cystathionine <=> L-Cysteine. Reaction R01001. No gene is listed for this step.

Further reactions
* S-Adenosyl-L-methionine => S-Adenosyl-L-homocysteine. S-Adenosyl-L-methionine + DNA cytosine <=> S-Adenosyl-L-homocysteine + 5-Methylcytosine in DNA (R04858, EC 2.1.1.37). Catalysed by DNA (cytosine-5)-methyltransferase 1: CI104_11075, CI104_15955, CI104_26260, CI104_27945.
* S-Adenosyl-L-methionine => N-Acyl-L-homoserine lactone + 5'-Methylthioadenosine. Acyl-[acyl-carrier protein] + S-Adenosyl-L-methionine <=> Acyl-carrier protein + 5'-Methylthioadenosine + N-Acyl-L-homoserine lactone (R08940, EC 2.3.1.184). Catalysed by acyl homoserine lactone synthase: CI104_20670.
* L-Homoserine => O-Acetyl-L-homoserine. Acetyl-CoA + L-Homoserine <=> CoA + O-Acetyl-L-homoserine (R01776, EC 2.3.1.31). Catalysed by homoserine O-succinyltransferase/O-acetyltransferase: CI104_23625.
* O-Acetyl-L-homoserine => L-Homocysteine. O-Acetyl-L-homoserine + Thiosulfate + Thioredoxin + H+ <=> L-Homocysteine + Sulfite + Thioredoxin disulfide + Acetate (R02026). Catalysed by cystathionine gamma-synthase: CI104_24060.
* O-Acetyl-L-homoserine => L-Cystathionine. O-Acetyl-L-homoserine + L-Cysteine <=> L-Cystathionine + Acetate (R03217, EC 2.5.1.48). Catalysed by cystathionine gamma-synthase: CI104_24060.
* O-Succinyl-L-homoserine => 2-Oxobutanoate. O-Succinyl-L-homoserine + H2O <=> 2-Oxobutanoate + Succinate + Ammonia (R00999, EC 2.5.1.48). Catalysed by cystathionine gamma-synthase: CI104_24060.
* 2-Oxobutanoate <=> (S)-2-Aminobutanoate. (S)-2-Aminobutanoate + 2-Oxoglutarate <=> 2-Oxobutanoate + L-Glutamate (R10991, EC 2.6.1.42). Catalysed by branched-chain amino acid aminotransferase: CI104_25005.
* (S)-2-Aminobutanoate => gamma-L-Glutamyl-L-2-aminobutyrate. ATP + L-Glutamate + (S)-2-Aminobutanoate <=> ADP + Orthophosphate + gamma-L-Glutamyl-L-2-aminobutyrate (R10993, EC 6.3.2.2). Catalysed by glutamate---cysteine ligase: gshA (CI104_19640).
* O-Succinyl-L-homoserine => L-Homocysteine. O-Succinyl-L-homoserine + Hydrogen sulfide <=> L-Homocysteine + Succinate (R01288, EC 2.5.1.48). Catalysed by cystathionine gamma-synthase: CI104_24060.
* L-Cysteine <=> Pyruvate. L-Cysteine + H2O <=> Hydrogen sulfide + Pyruvate + Ammonia (R00782, EC 4.4.1.13, 4.4.1.28). Catalysed by cysteine-S-conjugate beta-lyase: CI104_03960, CI104_21535; cysteine-S-conjugate beta-lyase: CI104_12550; L-cysteine desulfidase: CI104_06470.
* 3-Sulfino-L-alanine => 3-Sulfinylpyruvate. 3-Sulfino-L-alanine + 2-Oxoglutarate <=> 3-Sulfinylpyruvate + L-Glutamate (R02619, EC 2.6.1.1). Catalysed by aspartate aminotransferase: CI104_09135.
* Mercaptopyruvate => Pyruvate. Mercaptopyruvate + Thioredoxin <=> Hydrogen sulfide + Pyruvate + Thioredoxin disulfide (R03105, EC 2.8.1.2). Catalysed by thiosulfate/3-mercaptopyruvate sulfurtransferase: CI104_18575.
* L-Cysteine <=> Mercaptopyruvate. L-Cysteine + 2-Oxoglutarate <=> Mercaptopyruvate + Glutamate (R00896, EC 2.6.1.1). Catalysed by aspartate aminotransferase: CI104_09135.
* L-Cysteate <=> 3-Sulfopyruvate. L-Cysteate + 2-Oxoglutarate <=> 3-Sulfopyruvate + L-Glutamate (R02433, EC 2.6.1.1). Catalysed by aspartate aminotransferase: CI104_09135.
* L-Cysteate => HSO3- + Pyruvate. L-Cysteate + H2O <=> Pyruvate + HSO3- + Ammonia (R07634, EC 4.4.1.25). Catalysed by L-cysteate sulfo-lyase: CI104_20845.
* L-Cysteine <=> D-Cysteine (R00903, EC 5.1.1.10). Catalysed by amino-acid racemase: CI104_20435.
* D-Cysteine => Pyruvate. D-Cysteine + H2O <=> Hydrogen sulfide + Ammonia + Pyruvate (R01874, EC 4.4.1.15). Catalysed by D-cysteine desulfhydrase: CI104_15780.
* L-Cystine => Thiocysteine. L-Cystine + H2O <=> Pyruvate + Ammonia + Thiocysteine (R02408, EC 4.4.1.13). Catalysed by cysteine-S-conjugate beta-lyase: CI104_03960, CI104_21535; cysteine-S-conjugate beta-lyase: CI104_12550.
* L-Serine => Dehydroalanine. L-Serine <=> Dehydroalanine + H2O (R00590, EC 4.3.1.17). Catalysed by L-serine dehydratase: CI104_03170, CI104_15105, CI104_20125.
* O-Phospho-L-serine <=> 3-Phosphonooxypyruvate. O-Phospho-L-serine + 2-Oxoglutarate <=> 3-Phosphonooxypyruvate + L-Glutamate (R04173, EC 2.6.1.52). Catalysed by phosphoserine aminotransferase: CI104_09025.
* 3-Phosphonooxypyruvate <=> 3-Phospho-D-glycerate. 3-Phospho-D-glycerate + NAD+ <=> 3-Phosphonooxypyruvate + NADH + H+ (R01513, EC 1.1.1.95). Catalysed by D-3-phosphoglycerate dehydrogenase / 2-oxoglutarate reductase: CI104_21120.
* O-Phospho-L-serine => L-Cysteine. O-Phospho-L-serine + Hydrogen sulfide <=> L-Cysteine + Orthophosphate (R07274, EC 2.5.1.47). Catalysed by cysteine synthase: CI104_06470, cysK.
* O-Acetyl-L-serine => S-Sulfo-L-cysteine. O-Acetyl-L-serine + Thiosulfate <=> S-Sulfo-L-cysteine + Acetate (R03132, EC 2.5.1.144). Catalysed by S-sulfo-L-cysteine synthase (O-acetyl-L-serine-dependent): CI104_18165.
* L-Methionine S-oxide => L-Methionine. L-Methionine + Thioredoxin disulfide + H2O <=> L-Methionine S-oxide + Thioredoxin (R02025, EC 1.8.4.14). Catalysed by L-methionine (R)-S-oxide reductase: CI104_15220.
* (2R)-3-Sulfolactate <=> 3-Sulfopyruvate. (2R)-3-Sulfolactate + NAD+ <=> 3-Sulfopyruvate + NADH + H+ (R07136, EC 1.1.1.37). Catalysed by malate dehydrogenase: CI104_02540.
* D-Cysteate + H2O <=> Pyruvate + HSO3- + Ammonia (R13759). Catalysed by L-cysteate sulfo-lyase: CI104_20845.

Compounds on the reference map, across all species
S-Adenosyl-L-methionine; S-Adenosyl-L-homocysteine; Pyruvate; L-Alanine; L-Aspartate; Glutathione; Sulfate; L-Serine; L-Methionine; Sulfite; L-Cysteine; 2-Oxobutanoate; L-Homocysteine; 5'-Methylthioadenosine; 3-Phospho-D-glycerate; L-Homoserine; Hydrogen sulfide; Methanethiol; L-Aspartate 4-semialdehyde; L-Cystine; L-Cysteate; 3-Sulfino-L-alanine; D-Cysteine; Mercaptopyruvate; O-Acetyl-L-serine; O-Phospho-L-serine; O-Acetyl-L-homoserine; O-Phospho-L-homoserine; O-Succinyl-L-homoserine; S-Adenosylmethioninamine; 4-Methylthio-2-oxobutanoic acid; 1-Aminocyclopropane-1-carboxylate; L-Homocystine; Thiocysteine; Dehydroalanine; L-Cystathionine; (S)-2-Aminobutanoate; L-Methionine S-oxide; 4-Phospho-L-aspartate; 5-Methylthio-D-ribose; N-Formylmethionine; 3-Phosphonooxypyruvate; S-Inosyl-L-homocysteine; S-Ribosyl-L-homocysteine; S-Methyl-5-thio-D-ribose 1-phosphate; S-Methyl-5-thio-D-ribulose 1-phosphate; Nicotianamine; Aminoacyl-L-methionine; S-Glutathionyl-L-cysteine; 3-Sulfinylpyruvate; 3-Sulfopyruvate; 3-Mercaptolactate; S-Sulfo-L-cysteine; Ethylene; 3-(Methylthio)propanoate; Sulfur dioxide; 1-Deoxy-D-xylulose 5-phosphate; HSO3-; (S)-3-Sulfolactate; (2R)-3-Sulfolactate; 1,2-Dihydroxy-5-(methylthio)pent-1-en-3-one; 2,3-Diketo-5-methylthiopentyl-1-phosphate; 2-Hydroxy-3-keto-5-methylthiopentenyl-1-phosphate; N-Acyl-L-homoserine lactone; 5'-S-Methyl-5'-thioinosine; gamma-L-Glutamyl-L-2-aminobutyrate; Ophthalmate; S-Methyl-1-thio-D-xylulose 5-phosphate

Modules complete in this genome
* Cysteine biosynthesis, serine => cysteine (M00021)
* Methionine biosynthesis, aspartate => homoserine => methionine (M00017)

Related pathways
* Glycolysis / Gluconeogenesis; Alanine, aspartate and glutamate metabolism; Glycine, serine and threonine metabolism; Valine, leucine and isoleucine biosynthesis; Taurine and hypotaurine metabolism; Glutathione metabolism; Pyruvate metabolism; Propanoate metabolism; Pantothenate and CoA biosynthesis; Terpenoid backbone biosynthesis; Sulfur metabolism
